# Lysosome - Bombyx mandarina (wild silkworm)
KEGG pathway bman04142
Organism: Bombyx mandarina (wild silkworm) (Eukaryotes > Animals > Insects > Lepidoptera)
Genes are placed on KEGG's reference pathway by orthology. The organism may not use every step.
Class: Cellular Processes > Transport and catabolism

Genes
fab1 (114242196): putative 1-phosphatidylinositol 3-phosphate 5-kinase isoform X1 [K00921; EC 2.7.1.150]
LOC114244722 (114244722): lipase 3-like [K01052; EC 3.1.1.13]
114244723: lipase 1-like [K01052; EC 3.1.1.13]
LOC114244945 (114244945): lysosomal acid lipase/cholesteryl ester hydrolase-like [K01052; EC 3.1.1.13]
LOC114244948 (114244948): lipase 1-like [K01052; EC 3.1.1.13]
LOC114244993 (114244993): lipase 1-like [K01052; EC 3.1.1.13]
LOC114244994 (114244994): lysosomal acid lipase/cholesteryl ester hydrolase [K01052; EC 3.1.1.13]
LOC114245462 (114245462): lipase 1-like [K01052; EC 3.1.1.13]
LOC114246908 (114246908): lipase 3-like [K01052; EC 3.1.1.13]
LOC114247626 (114247626): lipase 3-like [K01052; EC 3.1.1.13]
LOC114249527 (114249527): lysosomal acid lipase/cholesteryl ester hydrolase-like [K01052; EC 3.1.1.13]
LOC114249602 (114249602): lipase 3-like [K01052; EC 3.1.1.13]
LOC114250422 (114250422): lipase 3-like [K01052; EC 3.1.1.13]
LOC114250423 (114250423): lipase 3-like [K01052; EC 3.1.1.13]
Ppt2 (114249127): lysosomal thioesterase PPT2 homolog [K01074; EC 3.1.2.22]
Ppt1 (114249282): palmitoyl-protein thioesterase 1 [K01074; EC 3.1.2.22]
114239795: arylsulfatase I [K01135; EC 3.1.6.12]
114243605: arylsulfatase B-like [K01135; EC 3.1.6.12]
114243622: arylsulfatase B-like [K01135; EC 3.1.6.12]
114243648: arylsulfatase B-like [K01135; EC 3.1.6.12]
Ids (114241742): iduronate 2-sulfatase [K01136; EC 3.1.6.13]
114246751: N-acetylglucosamine-6-sulfatase-like [K01137; EC 3.1.6.14]
DNaseII (149501000): deoxyribonuclease II [K01158; EC 3.1.22.1]
beta-Man (114245788): beta-mannosidase [K01192; EC 3.2.1.25]
114251271: beta-glucuronidase [K01195; EC 3.2.1.31]
114246843: hyaluronidase-like isoform X1 [K01197; EC 3.2.1.35]
114247701: lysosomal acid glucosylceramidase-like isoform X1 [K01201; EC 3.2.1.45]
114247702: lysosomal acid glucosylceramidase-like [K01201; EC 3.2.1.45]
114247717: lysosomal acid glucosylceramidase-like isoform X1 [K01201; EC 3.2.1.45]
114252568: lysosomal acid glucosylceramidase-like [K01201; EC 3.2.1.45]
114246283: alpha-N-acetylgalactosaminidase isoform X1 [K01204; EC 3.2.1.49]
Prosalpha6 (114252955): alpha-N-acetylglucosaminidase isoform X1 [K01205; EC 3.2.1.50]
Fuca (114243187): putative alpha-L-fucosidase [K01206; EC 3.2.1.51]
CtsB (114240639): cathepsin B [K01363; EC 3.4.22.1]
Bcp (114252785): cathepsin L [K01365; EC 3.4.22.15]
114240677: putative cysteine proteinase CG12163 [K01373; EC 3.4.22.41]
114239359: cathepsin O-like [K01374; EC 3.4.22.42]
114239484: cathepsin O-like [K01374; EC 3.4.22.42]
CatD (114252815): lysosomal aspartic protease [K01379; EC 3.4.23.5]
114241805: N(4)-(Beta-N-acetylglucosaminyl)-L-asparaginase- like [K01444; EC 3.5.1.26]
Sgsh (114244627): N-sulphoglucosamine sulphohydrolase [K01565; EC 3.10.1.1]
VhaSFD (114251436): V-type H+-transporting ATPase subunit H [K02144]
114250130: V-type proton ATPase catalytic subunit A [K02145; EC 7.1.2.2]
VhaAC39-1 (114248369): V-type H+-transporting ATPase subunit d [K02146]
Vha55 (114252970): V-type proton ATPase subunit B [K02147]
Vha44 (114240898): V-type H+-transporting ATPase subunit C [K02148]
Vha26 (114239390): V-type H+-transporting ATPase subunit E [K02150]
Vha14-1 (114247397): V-type H+-transporting ATPase subunit F [K02151]
Vha13 (114251299): V-type H+-transporting ATPase subunit G [K02152]
114253171: V-type proton ATPase subunit e-like [K02153]
Vha100-2 (114239678): V-type proton ATPase 116 kDa subunit a [K02154]
114245249: V-type proton ATPase 116 kDa subunit a isoform X1 [K02154]
114246921: V-type proton ATPase 116 kDa subunit a-like [K02154]
114247429: V-type proton ATPase 116 kDa subunit a-like [K02154]
VATPc (114244010): V-type H+-transporting ATPase 16kDa proteolipid subunit [K02155]
VhaPPA1-1 (114252514): V-type H+-transporting ATPase 21kDa proteolipid subunit [K03661]
Lamtor3 (114242408): ragulator complex protein LAMTOR3 [K04370]
Chc (114250396): clathrin heavy chain [K04646]
114243314: mucolipin 3 [K04994]
ClC-b (114253175): chloride channel 7 [K05016]
114242572: ATP-binding cassette, subfamily A (ABC1), member 5 [K05648]
LOC114253287 (114253287): group XV phospholipase A2-like [K06129; EC 3.1.1.5]
114240142: 23 kDa integral membrane protein-like [K06497]
114241857: leukocyte surface antigen CD53-like [K06497]
114241946: CD63 antigen-like isoform X1 [K06497]
114241994: CD63 antigen-like [K06497]
114242018: CD63 antigen-like [K06497]
114246217: CD63 antigen-like isoform X1 [K06497]
114249017: 23 kDa integral membrane protein-like [K06497]
LOC114239284 (114239284): endochitinase A-like [K06528]
TOR1 (114242402): serine/threonine-protein kinase Tor-like isoform X1 [K07203; EC 2.7.11.1]
mTor (114242426): serine/threonine-protein kinase mTOR [K07203; EC 2.7.11.1]
raptor (114244624): regulatory-associated protein of mTOR [K07204]
Rab7 (114239436): ras-related protein Rab-7a [K07897; EC 3.6.5.2]
Lst8 (114252075): target of rapamycin complex subunit lst8 [K08266]
114240316: uncharacterized protein LOC114240316 [K08366]
Syx17 (114244208): syntaxin-17 isoform X1 [K08491]
Vamp7 (114241752): vesicle-associated membrane protein 7 [K08515]
LOC114241786 (114241786): vesicle-associated membrane protein 7-like [K08515]
Hgsnat (114241768): heparan-alpha-glucosaminide N-acetyltransferase [K10532; EC 2.3.1.78]
LOC114247854 (114247854): heparan-alpha-glucosaminide N-acetyltransferase-like [K10532; EC 2.3.1.78]
AP-2alpha (114248138): AP-2 complex subunit alpha [K11824]
AP-2mu (114244976): AP-2 complex subunit mu isoform X1 [K11826]
AP-2sigma (114248416): AP-2 complex subunit sigma [K11827]
Cln7 (114251982): MFS transporter, DHA1 family, ceroid-lipofuscinosis neuronal protein 7 [K12307]
114246506: beta-galactosidase isoform X1 [K12309; EC 3.2.1.23]
114244355: lysosomal alpha-mannosidase-like isoform X1 [K12311; EC 3.2.1.24]
114244461: lysosomal alpha-mannosidase-like [K12311; EC 3.2.1.24]
114246541: LOW QUALITY PROTEIN: lysosomal alpha-mannosidase-like [K12311; EC 3.2.1.24]
114243285: uncharacterized protein LOC114243285 [K12316; EC 3.2.1.20]
114248263: probable alpha-glucosidase Os06g0675700 [K12316; EC 3.2.1.20]
LOC114243701 (114243701): sphingomyelin phosphodiesterase 1-like [K12350; EC 3.1.4.12]
LOC114247804 (114247804): sphingomyelin phosphodiesterase isoform X1 [K12350; EC 3.1.4.12]
GlcNAcase2 (114244959): beta-hexosaminidase subunit beta-like [K12373; EC 3.2.1.52]
GlcNAcase3 (114244972): beta-hexosaminidase subunit beta-like [K12373; EC 3.2.1.52]
Hexo1 (114248748): chitooligosaccharidolytic beta-N-acetylglucosaminidase [K12373; EC 3.2.1.52]
Hexo2 (114249259): chitooligosaccharidolytic beta-N-acetylglucosaminidase [K12373; EC 3.2.1.52]
114250412: beta-hexosaminidase subunit beta-like [K12373; EC 3.2.1.52]
Sap-r (114243067): prosaposin [K12382]
114243997: lysosome membrane protein 2 [K12384]
Ctns (114242810): cystinosin homolog isoform X1 [K12386]
114249894: lysosomal-associated transmembrane protein [K12387]
AP-1gamma (114246242): AP-1 complex subunit gamma-1 isoform X1 [K12391]
AP-1-2beta (114247742): AP-1 complex subunit beta-1 isoform X1 [K12392]
AP-1mu (114241679): AP-1 complex subunit mu-1 [K12393]
AP-1sigma (114239890): AP-1 complex subunit sigma-2 isoform X1 [K12394]
garnet (114248152): AP-3 complex subunit delta [K12396]
carmine (114239285): AP-3 complex subunit mu-1 [K12398]
or (114245677): AP-3 complex subunit sigma-2 [K12399]
Gga (114252074): ADP-ribosylation factor-binding protein GGA1 isoform X1 [K12404]
114242093: MD-2-related lipid-recognition protein-like [K13443]
114243080: formylglycine-generating enzyme [K13444; EC 1.8.3.7]
114240427: proton-coupled amino acid transporter-like protein CG1139 [K14209]
114240428: proton-coupled amino acid transporter-like protein CG1139 [K14209]
114240496: proton-coupled amino acid transporter 1-like [K14209]
114244020: proton-coupled amino acid transporter-like protein pathetic [K14209]
114244047: proton-coupled amino acid transporter-like protein pathetic [K14209]
114244084: proton-coupled amino acid transporter-like protein CG1139 isoform X1 [K14209]
114244085: proton-coupled amino acid transporter-like protein pathetic [K14209]
114245296: proton-coupled amino acid transporter-like protein pathetic [K14209]
114245304: proton-coupled amino acid transporter-like protein pathetic isoform X1 [K14209]
114245326: proton-coupled amino acid transporter-like protein pathetic [K14209]
114245327: proton-coupled amino acid transporter-like protein pathetic [K14209]
path (114246895): proton-coupled amino acid transporter-like protein pathetic [K14209]
114248645: proton-coupled amino acid transporter 2 [K14209]
114248791: proton-coupled amino acid transporter-like protein pathetic [K14209]
114249201: proton-coupled amino acid transporter-like protein CG1139 [K14209]
114250654: proton-coupled amino acid transporter-like protein pathetic [K14209]
114250664: proton-coupled amino acid transporter-like protein pathetic [K14209]
114250352: prostatic acid phosphatase-like [K14410; EC 3.1.3.2]
114252527: prostatic acid phosphatase-like isoform X1 [K14410; EC 3.1.3.2]
Ent1 (114251793): equilibrative nucleoside transporter 3 [K15014]
RagA-B (114250322): Ras-related GTP-binding protein A/B [K16185]
RagC-D (114246665): Ras-related GTP-binding protein C/D [K16186]
Blos2 (114246604): biogenesis of lysosome-related organelles complex 1 subunit 2 isoform X1 [K16750]
LOC114243911 (114243911): two pore calcium channel protein 1 [K16896]
Vps26 (114246724): vacuolar protein sorting-associated protein 26B-like [K18466]
Vps29 (114240467): vacuolar protein sorting-associated protein 29 [K18467]
Vps35 (114248561): vacuolar protein sorting-associated protein 35 isoform X1 [K18468]
114248740: spatacsin [K19026]
Sptz (114249341): zinc finger FYVE domain-containing protein 26 [K19027]
114241714: lipopolysaccharide-induced tumor necrosis factor-alpha factor homolog [K19363]
114241736: lipopolysaccharide-induced tumor necrosis factor-alpha factor homolog [K19363]
Vps13 (114240773): vacuolar protein sorting-associated protein 13 isoform X1 [K19525]
114251946: vacuolar protein sorting-associated protein 13A-like [K19525]
Snapin (114239296): SNAPIN protein homolog [K20002]
LOC114247442 (114247442): oxysterol-binding protein-related protein 1 isoform X1 [K20174]
LOC149503040 (149503040): oxysterol-binding protein-related protein 1/2 [K20174]
Vps11 (114250764): vacuolar protein sorting-associated protein 11 homolog [K20179]
Vps16A (114239894): vacuolar protein sorting-associated protein 16 homolog [K20180]
dor (114245388): vacuolar protein sorting-associated protein 18 homolog [K20181]
car (114246760): vacuolar protein sorting-associated protein 33A-like isoform X1 [K20182]
Vps39 (114248215): vam6/Vps39-like protein [K20183]
lt (114244654): vacuolar protein sorting-associated protein 41 homolog [K20184]
Blos1 (114249922): biogenesis of lysosome-related organelles complex 1 subunit 1 [K20185]
114246181: biogenesis of lysosome-related organelles complex 1 subunit 3-like [K20186]
Muted (114244915): biogenesis of lysosome-related organelles complex 1 subunit 5 [K20187]
114242494: uncharacterized protein LOC114242494 [K20188]
Dysb (149500615): dysbindin [K20189]
114241657: ragulator complex protein LAMTOR1 [K20397]
Lamtor2 (114253370): ragulator complex protein LAMTOR2 [K20398]
Tti1 (114253484): TELO2-interacting protein 1 [K20403]
Osbp (114247753): oxysterol-binding protein 1 [K20456]
114250199: oxysterol-binding protein-related protein 6-like [K20463]
114249425: kxDL motif-containing protein CG10681 [K20818]
BORCS5 (114249905): BLOC-1-related complex subunit 5 [K20819]
BORCS6 (114242334): BLOC-1-related complex subunit 6 isoform X1 [K20820]
BORCS7 (114245064): uncharacterized protein LOC114245064 [K20821]
114244016: BLOC-1-related complex subunit 8 homolog [K20822]
FIG4 (114246063): phosphatidylinositol 3,5-bisphosphate 5-phosphatase [K22913; EC 3.1.3.-]
114243110: osteopetrosis-associated transmembrane protein 1 [K23863]
Rbcn-3A (114241118): dmX-like protein 2 isoform X1 [K24155]
rogdi (114243234): protein rogdi [K24628]
Rbcn-3B (114245713): WD repeat-containing protein 7 isoform X1 [K24738]
mtd (114250592): oxidation resistance protein 1 isoform X1 [K25442]
anchor (114249558): lysosomal cholesterol signaling protein [K28455]
